Glycine biosynthesis in Ectothiorhodosinus mongolicus

Class: Amino-acid biosynthesis. Proteins placed by automatic annotation (unreviewed entries).

Sub-pathway: glycine from L-serine
Step 1 of 1: glycine hydroxymethyltransferase (EC 2.1.2.1). Genes: glyA (SAMN05216526_1713, A0A1R3W4N6)
  (6R)-5,10-methylene-5,6,7,8-tetrahydrofolate + glycine + H2O = (6S)-5,6,7,8-tetrahydrofolate + L-serine [RHEA:15481]
